Pathway: Citrate cycle (TCA cycle) - Spiroplasma gladiatoris
KEGG pathway sgq00020
Organism: Spiroplasma gladiatoris (Prokaryotes > Bacteria > Mycoplasmatota > Spiroplasma)
Projected from a reference pathway through KEGG orthologs, so not all of it need apply to this organism.
Only part of this genome's gene assignments is listed here.
Class: Metabolism > Carbohydrate metabolism

[Pyruvate oxidation, pyruvate => acetyl-CoA (module M00307, complete in this genome)]
1. Pyruvate + Thiamin diphosphate => 2-(alpha-Hydroxyethyl)thiamine diphosphate. Pyruvate + Thiamin diphosphate <=> 2-(alpha-Hydroxyethyl)thiamine diphosphate + CO2 (R00014, EC 1.2.4.1). Catalysed by pyruvate dehydrogenase E1 component subunit alpha: pdhA (SGLAD_v1c05570); pyruvate dehydrogenase E1 component subunit beta: pdhB (SGLAD_v1c05560).
2. 2-(alpha-Hydroxyethyl)thiamine diphosphate + Enzyme N6-(lipoyl)lysine <=> [Dihydrolipoyllysine-residue acetyltransferase] S-acetyldihydrolipoyllysine + Thiamin diphosphate (R03270, EC 1.2.4.1). Catalysed by pyruvate dehydrogenase E1 component subunit alpha: pdhA; pyruvate dehydrogenase E1 component subunit beta: pdhB.
3. [Dihydrolipoyllysine-residue acetyltransferase] S-acetyldihydrolipoyllysine <=> Acetyl-CoA + Enzyme N6-(dihydrolipoyl)lysine. Acetyl-CoA + Enzyme N6-(dihydrolipoyl)lysine <=> CoA + [Dihydrolipoyllysine-residue acetyltransferase] S-acetyldihydrolipoyllysine (R02569, EC 2.3.1.12). Catalysed by pyruvate dehydrogenase E2 component (dihydrolipoyllysine-residue acetyltransferase): pdhC (SGLAD_v1c05550).
Alternative to steps 1-3: Pyruvate => Acetyl-CoA. Pyruvate + CoA + NAD+ <=> Acetyl-CoA + CO2 + NADH + H+ (R00209, EC 1.2.1.104). Catalysed by pyruvate dehydrogenase E1 component subunit alpha: pdhA; pyruvate dehydrogenase E1 component subunit beta: pdhB; dihydrolipoyl dehydrogenase: pdhD (SGLAD_v1c05540); pyruvate dehydrogenase E2 component (dihydrolipoyllysine-residue acetyltransferase): pdhC.
4. Enzyme N6-(dihydrolipoyl)lysine <=> Enzyme N6-(lipoyl)lysine. Enzyme N6-(dihydrolipoyl)lysine + NAD+ <=> Enzyme N6-(lipoyl)lysine + NADH + H+ (R07618, EC 1.8.1.4). Catalysed by dihydrolipoyl dehydrogenase: pdhD.

[Modules complete in this genome]
Pyruvate oxidation, pyruvate => acetyl-CoA (M00307)
